A KEGG organism pathway
Organism: Otariodibacter oris (Prokaryotes > Bacteria > other Gammaproteobacteria > Otariodibacter)
Genes are placed on KEGG's reference pathway by orthology. The organism may not use every step.

Reactions
* O-1-Alk-1-enyl-2-acyl-sn-glycero-3-phosphoethanolamine => 1-(1-Alkenyl)-sn-glycero-3-phosphoethanolamine. O-1-Alk-1-enyl-2-acyl-sn-glycero-3-phosphoethanolamine + H2O <=> 1-(1-Alkenyl)-sn-glycero-3-phosphoethanolamine + Carboxylate (R07379, EC 3.1.1.4). Catalysed by phospholipase A1/A2: A6A10_04815.
* 1-Radyl-2-acyl-sn-glycero-3-phosphocholine => 1-Organyl-2-lyso-sn-glycero-3-phosphocholine. 1-Radyl-2-acyl-sn-glycero-3-phosphocholine + H2O <=> 1-Organyl-2-lyso-sn-glycero-3-phosphocholine + Carboxylate (R07387, EC 3.1.1.4). Catalysed by phospholipase A1/A2: A6A10_04815.

This pathway is Ether lipid metabolism - Otariodibacter oris.
KEGG pathway ooi00565
Class: Metabolism > Lipid metabolism
